Menaquinone biosynthesis in Hymenobacter crusticola

Class: Quinol/quinone metabolism. Proteins placed by automatic annotation (unreviewed entries).

Sub-pathway: menaquinol from 1,4-dihydroxy-2-naphthoate
Step 1 of 2: 1,4-dihydroxy-2-naphthoate polyprenyltransferase (EC 2.5.1.74). Genes: menA (BXP70_09500, A0A243WEA9)
  an all-trans-polyprenyl diphosphate + 1,4-dihydroxy-2-naphthoate + H(+) = a 2-demethylmenaquinol + CO2 + diphosphate [RHEA:26478]
Step 2 of 2: demethylmenaquinone methyltransferase (EC 2.1.1.163). Genes: menG (BXP70_06810, A0A243WHK6)
  a 2-demethylmenaquinol + S-adenosyl-L-methionine = a menaquinol + S-adenosyl-L-homocysteine + H(+) [RHEA:42640]

Not placed at a step:
Member: 2-succinyl-5-enolpyruvyl-6-hydroxy-3-cyclohexene-1-carboxylic-acid synthase (EC 2.2.1.9). Genes: menD (BXP70_09990, A0A243WFX8)
  isochorismate + 2-oxoglutarate + H(+) = 5-enolpyruvoyl-6-hydroxy-2-succinyl-cyclohex-3-ene-1-carboxylate + CO2 [RHEA:25593]
Member: 1,4-dihydroxy-2-naphthoyl-CoA synthase (EC 4.1.3.36). Genes: menB (BXP70_09985, A0A243WEE6)
  2-succinylbenzoyl-CoA + H(+) = 1,4-dihydroxy-2-naphthoyl-CoA + H2O [RHEA:26562]
